A KEGG organism pathway
Organism: Microbacterium schleiferi (Prokaryotes > Bacteria > Actinomycetota > Microbacterium)
Projected from a reference pathway through KEGG orthologs, so not all of it need apply to this organism.

Reactions:
* L-Selenocysteine => L-Alanine + Hydrogen selenide. L-Selenocysteine + Reduced acceptor <=> Hydrogen selenide + L-Alanine + Acceptor (R03599, EC 4.4.1.16). Catalysed by cysteine desulfurase / selenocysteine lyase: sufS (IT882_00390).
* Selenohomocysteine => L-Selenomethionine. Selenohomocysteine + 5-Methyltetrahydropteroyltri-L-glutamate <=> L-Selenomethionine + Tetrahydropteroyltri-L-glutamate (R09365, EC 2.1.1.14). Catalysed by 5-methyltetrahydropteroyltriglutamate--homocysteine methyltransferase: IT882_01475.
* L-Selenomethionine => Selenomethionyl-tRNA(Met). ATP + L-Selenomethionine + tRNA(Met) <=> AMP + Diphosphate + Selenomethionyl-tRNA(Met) (R04773, EC 6.1.1.10). Catalysed by methionyl-tRNA synthetase: IT882_11135.
* Selenate => Selenite. Selenite + H2O + Ferricytochrome c <=> Selenate + Ferrocytochrome c (R07229, EC 1.97.1.9). Catalysed by putative selenate reductase molybdopterin-binding subunit: IT882_00585.

This pathway is Selenocompound metabolism - Microbacterium schleiferi.
KEGG pathway msf00450
Class: Metabolism > Metabolism of other amino acids
